Arginine and proline metabolism - Halosimplex pelagicum
KEGG pathway hpel00330
Organism: Halosimplex pelagicum (Prokaryotes > Archaea > Methanobacteriota > Halosimplex)
The steps and any description are KEGG's general ones. This genome's genes are matched to them by orthology.
Class: Metabolism > Amino acid metabolism

[Polyamine biosynthesis, arginine => agmatine => putrescine => spermidine (module M00133, partly present)]
Step 1: L-Arginine => Agmatine. L-Arginine <=> Agmatine + CO2 (R00566, EC 4.1.1.19). Catalysed by arginine decarboxylase: HZS54_05130.
Step 2: Agmatine => Putrescine. Agmatine + H2O <=> Putrescine + Urea (R01157, EC 3.5.3.11). Catalysed by agmatinase: speB (HZS54_21800).
Step 3: New starting compound: S-Adenosyl-L-methionine => S-Adenosylmethioninamine. Reaction R00178. No gene is listed for this step.
Step 4: S-Adenosylmethioninamine + Putrescine => Spermidine. S-Adenosylmethioninamine + Putrescine <=> 5'-Methylthioadenosine + Spermidine (R01920, EC 2.5.1.16). Catalysed by spermidine synthase: HZS54_07430.

[Further reactions]
* N4-Acetylaminobutanal => 4-Acetamidobutanoate. N4-Acetylaminobutanal + NAD+ + H2O <=> 4-Acetamidobutanoate + NADH + H+ (R05050, EC 1.2.1.3). Catalysed by aldehyde dehydrogenase (NAD+): HZS54_17530, HZS54_18920.
* L-Proline => (S)-1-Pyrroline-5-carboxylate. L-Proline + Quinone <=> (S)-1-Pyrroline-5-carboxylate + Hydroquinone (R01253, EC 1.5.5.2). Catalysed by proline dehydrogenase: HZS54_07865.
* L-Arginine => L-Ornithine. L-Arginine + H2O <=> L-Ornithine + Urea (R00551, EC 3.5.3.1). Catalysed by arginase: rocF (HZS54_20690).
* 4-Guanidinobutanamide => 4-Guanidinobutanoate. 4-Guanidinobutanamide + H2O <=> 4-Guanidinobutanoate + Ammonia (R03180, EC 3.5.1.4). Catalysed by amidase: HZS54_12725.
* 4-Aminobutyraldehyde => 4-Aminobutanoate. 4-Aminobutyraldehyde + NADP+ + H2O <=> 4-Aminobutanoate + NADPH + H+ (R01986, EC 1.2.1.3). Catalysed by aldehyde dehydrogenase (NAD+): HZS54_17530, HZS54_18920.
* 4-Aminobutyraldehyde => 4-Aminobutanoate. 4-Aminobutyraldehyde + NAD+ + H2O <=> 4-Aminobutanoate + NADH + H+ (R02549, EC 1.2.1.3). Catalysed by aldehyde dehydrogenase (NAD+): HZS54_17530, HZS54_18920.
* Creatinine <=> Creatine. Creatinine + H2O <=> Creatine (R01884, EC 3.5.2.10). Catalysed by creatinine amidohydrolase: HZS54_00340, HZS54_03260, HZS54_06890.
* N-Methylhydantoin <=> N-Carbamoylsarcosine. ATP + N-Methylhydantoin + 2 H2O <=> ADP + Orthophosphate + N-Carbamoylsarcosine (R03187, EC 3.5.2.14). Catalysed by N-methylhydantoinase A: HZS54_09075; N-methylhydantoinase B: HZS54_09080.
* L-erythro-4-Hydroxyglutamate => (4R)-4-Hydroxy-2-oxoglutarate. L-erythro-4-Hydroxyglutamate + 2-Oxoglutarate <=> (4R)-4-Hydroxy-2-oxoglutarate + L-Glutamate (R05052, EC 2.6.1.1). Catalysed by aspartate aminotransferase: HZS54_14580, HZS54_24285.

[Other genes on the map]
* HZS54_25190: TIGR00300 family protein [K28013; EC 4.3.1.12]
